Fatty Acid Degradation in Marinifilum fragile JCM 15579
Subsystem of EMBL GEMs Marinifilum fragile JCM 15579, a genome-scale metabolic model of Marinifilum fragile JCM 15579. It holds 3 reactions and 3 genes.
The model file names no subsystems; reactions are grouped by the subsystem or pathway that their identifiers have in BiGG, VMH, KEGG or MetaCyc, so a group may be only a fragment of its pathway.

1. Acyl-CoA dehydrogenase (butanoyl-CoA), EC 1.3.99.2
   Crotonoyl-CoA + H+ + NADH -> Butanoyl-CoA + NAD+  (cytosol)
   Genes: WP_054714607.1 or WP_054718814.1

2. Acyl-CoA dehydrogenase (hexanoyl-CoA), EC 1.3.1.44
   H+ + Trans-Hex-2-enoyl-CoA + NADH -> Hexanoyl-CoA (n-C6:0CoA) + NAD+  (cytosol)
   Genes: WP_054718814.1

3. Fatty acid  CoA ligase  tetradecanoate
   ATP + CoA + Tetradecanoate (n-C14:0) -> AMP + Diphosphate + Tetradecanoyl-CoA (n-C14:0CoA)  (cytosol)
   Genes: WP_054720132.1

Genes: WP_054714607.1, WP_054718814.1, WP_054720132.1